Polypeptide chain elongation in Burkholderia dolosa

Class: Protein biosynthesis. Proteins placed by automatic annotation (unreviewed entries).

Other members. Genes: efp (I6K02_11680, A0A892I0E0)
